Oxidative phosphorylation - Thermosulfurimonas marina
KEGG pathway tmai00190
Organism: Thermosulfurimonas marina (Prokaryotes > Bacteria > Thermodesulfobacteriota > Thermosulfurimonas)
Projected from a reference pathway through KEGG orthologs, so not all of it need apply to this organism.
Class: Metabolism > Energy metabolism

## Reactions
* Ubiquinone + NADH + H+ => Ubiquinol + NAD+. Ubiquinone + NADH + H+ + 4 H+ <=> Ubiquinol + NAD+ + 4 H+ (R11945, EC 7.1.1.2). Catalysed by NADH-quinone oxidoreductase subunit A: FVE67_00135; NADH-quinone oxidoreductase subunit B: FVE67_00140; NADH-quinone oxidoreductase subunit C: FVE67_00145; NADH-quinone oxidoreductase subunit D: FVE67_00150; NADH-quinone oxidoreductase subunit H: nuoH (FVE67_00155); NADH-quinone oxidoreductase subunit I: nuoI (FVE67_00160); NADH-quinone oxidoreductase subunit J: FVE67_00165; NADH-quinone oxidoreductase subunit K: nuoK (FVE67_00170); NADH-quinone oxidoreductase subunit L: nuoL (FVE67_00175); NADH-quinone oxidoreductase subunit M: FVE67_00180; NADH-quinone oxidoreductase subunit N: FVE67_00185.

## Other genes on the map
* FVE67_02895: cytochrome ubiquinol oxidase subunit I [K00425; EC 7.1.1.7]
* cydB (FVE67_02890): cytochrome d ubiquinol oxidase subunit II [K00426; EC 7.1.1.7]
* FVE67_04520: F0F1 ATP synthase subunit alpha [K02111; EC 7.1.2.2, 7.2.2.1]
* atpD (FVE67_04530): F0F1 ATP synthase subunit beta [K02112; EC 7.1.2.2, 7.2.2.1]
* atpG (FVE67_04525): ATP synthase F1 subunit gamma [K02115]
* atpH (FVE67_04515): ATP synthase F1 subunit delta [K02113]
* FVE67_04535: F0F1 ATP synthase subunit epsilon [K02114]
* atpB (FVE67_04165): F0F1 ATP synthase subunit A [K02108]
* FVE67_04505: hypothetical protein [K02109]
* atpF (FVE67_04510): F0F1 ATP synthase subunit B [K02109]
* atpE (FVE67_04170): ATP synthase F0 subunit C [K02110]
* FVE67_08735: manganese-dependent inorganic pyrophosphatase [K15986; EC 3.6.1.1]

## Modules complete in this genome
* F-type ATPase, prokaryotes and chloroplasts (M00157)
